Lipoprotein biosynthesis (signal peptide cleavage) in Streptomyces benahoarensis

Class: Protein modification. Proteins placed by automatic annotation (unreviewed entries).

Other members. Genes: lspA (FNZ23_12965, A0A553ZIL9)
